EMBL GEMs Hippea jasoniae Mar08 272r: Nucleotide Metabolism
Organism: Hippea jasoniae Mar08 272r
3 reactions and 3 genes.
The model file names no subsystems; reactions are grouped by the subsystem or pathway that their identifiers have in BiGG, VMH, KEGG or MetaCyc, so a group may be only a fragment of its pathway.

reaction | equation | compartment | EC | gene rule | PMID
ADK2: Adenylate kinase (Inorganic triphosphate) | AMP + Inorganic triphosphate <-> ADP + Diphosphate | cytosol | 2.7.4.3 | WP_035589637.1 | -
CMPDAi: CMP deaminase | CMP + H+ + H2O -> Ammonium + UMP | cytosol | 3.5.4.12 | WP_035589776.1 | -
CTPS1: CTP synthase  NH3 | ATP + Ammonium + UTP -> ADP + CTP + 2 H+ + Phosphate | cytosol | 6.3.4.2 | WP_035587435.1 | -